Path2Models BMID000000141846: Vitamin B6 metabolism
Organism: Coccidioides immitis (strain RS)
14 reactions and 6 genes.
The model assigns no subsystems; reactions are grouped by the KEGG pathway of their KEGG reaction, so a group may be only a fragment of its pathway. Arrows are two-way because the pipeline did not curate directions.

- H2O + pyridoxamine 5'-phosphate(1-) + dioxygen <=> NH4(+) + pyridoxal 5'-phosphate + hydrogen peroxide in the intracellular. Pyridoxamine-5'-phosphate:oxygen oxidoreductase (deaminating) (EC 1.4.3.5), encoded by CIMG_00702.
- H2O + dioxygen + pyridoxaminium(1+) <=> NH4(+) + hydrogen peroxide + pyridoxal in the intracellular. Pyridoxamine:oxygen oxidoreductase (deaminating) (EC 1.4.3.5), encoded by CIMG_00702.
- H(+) + pyridoxal 5'-phosphate + ADP <=> ATP + pyridoxal in the intracellular. ATP:pyridoxal 5'-phosphotransferase (EC 2.7.1.35), encoded by CIMG_04791.
- dioxygen + pyridoxine <=> hydrogen peroxide + pyridoxal in the intracellular. Pyridoxine:oxygen oxidoreductase (deaminating) (EC 1.1.3.12, 1.4.3.5), encoded by CIMG_00702.
- H(+) + pyridoxal + NADPH <=> pyridoxine + NADP(+) in the intracellular. Pyridoxine:NADP+ 4-oxidoreductase (EC 1.1.1.65), encoded by CIMG_00702.
- H(+) + pyridoxine 5'-phosphate(2-) + ADP <=> ATP + pyridoxine in the intracellular. ATP:pyridoxine 5'-phosphotransferase (EC 2.7.1.-, 2.7.1.35), encoded by CIMG_04791.
- H2O + pyridoxine 5'-phosphate(2-) <=> pyridoxine + phosphate in the intracellular. pyridoxine-5'-phosphate phosphohydrolase (EC 3.1.3.74), encoded by CIMG_04791.
- pyridoxal + phosphate <=> pyridoxal 5'-phosphate + H2O in the intracellular. pyridoxal-5'-phosphate phosphohydrolase (EC 3.1.3.74), encoded by CIMG_04791.
- H(+) + pyridoxal 5'-phosphate + 3 H2O + L-glutamate + phosphate <=> D-ribulose 5-phosphate(2-) + L-glutamine zwitterion + D-glyceraldehyde 3-phosphate in the intracellular. Pyridoxal 5-phosphate synthase (EC 4.3.3.6), encoded by CIMG_00836 or CIMG_06181.
- dioxygen + pyridoxine 5'-phosphate(2-) <=> pyridoxal 5'-phosphate + hydrogen peroxide in the intracellular. Pyridoxine 5-phosphate:oxygen oxidoreductase (EC 1.4.3.5), encoded by CIMG_00702.
- H(+) + pyridoxamine 5'-phosphate(1-) + ADP <=> ATP + pyridoxaminium(1+) in the intracellular. ATP:pyridoxal 5'-phosphotransferase (EC 2.7.1.35), encoded by CIMG_04791.
- H2O + pyridoxamine 5'-phosphate(1-) <=> pyridoxaminium(1+) + phosphate in the intracellular. pyridoxamine-5'-phosphate phosphohydrolase (EC 3.1.3.74), encoded by CIMG_04791.
- H2O + 4-(phosphonooxy)-L-threonine <=> 4-hydroxy-L-threonine + phosphate in the intracellular. O-Phospho-4-hydroxy-L-threonine phospho-lyase (adding water) (EC 4.2.3.1), encoded by CIMG_04773.
- 2-oxoglutarate + 4-(phosphonooxy)-L-threonine <=> (R)-3-hydroxy-2-oxo-4-(phosphonatoooxy)butanoate + L-glutamate in the intracellular. O-Phospho-4-hydroxy-L-threonine:2-oxoglutarate aminotransferase (EC 2.6.1.52), encoded by CIMG_02638.